# RNA processing > pre-RNA splicing > U2-type-intron-specific major spliceosome > U2 small nuclear ribonucleoprotein particle (snRNP) > pre-mRNA splicing factor (SFPS/DRT111)

Organism: Cucumis sativus
Source: MapMan bin assignment (MapMan store resource 536)

Genes assigned to this bin (1):
- csav3_6g052300

Identifier: 16.1.1.2.7
Parent bin: RNA processing > pre-RNA splicing > U2-type-intron-specific major spliceosome > U2 small nuclear ribonucleoprotein particle (snRNP)
